Reactions with no subsystem in Aspergillus fumigatus (part 3 of 8)
Subsystem of Afu_draft (panAsp-GEM), a genome-scale metabolic model of Aspergillus fumigatus. It holds 1247 reactions and 823 genes.

321. Long-chain-fatty-acid-CoA ligase (R625), EC 6.2.1.3
   coenzyme A [endoplasmic_reticulum] + fatty acid [endoplasmic_reticulum] + ATP [endoplasmic_reticulum] -> diphosphate [endoplasmic_reticulum] + H2O [endoplasmic_reticulum] + long-chain acyl-CoAs [endoplasmic_reticulum] + AMP [endoplasmic_reticulum]  (endoplasmic_reticulum)
   Genes: cluster_13801

322. CTP:phosphatidate cytidyltransferase (R1022), EC 2.7.7.41
   CTP [endoplasmic_reticulum] + phosphatidate [endoplasmic_reticulum] <-> diphosphate [endoplasmic_reticulum] + CDP-diacylglycerol [endoplasmic_reticulum]  (endoplasmic_reticulum)
   Genes: cluster_7335

323. L-serine:tRNA(Ser) ligase (AMP-forming) (R132), EC 6.1.1.11
   ATP [endoplasmic_reticulum] + L-serine [endoplasmic_reticulum] + tRNA(Ser) [endoplasmic_reticulum] <-> diphosphate [endoplasmic_reticulum] + AMP [endoplasmic_reticulum] + L-Seryl-tRNA(Ser) [endoplasmic_reticulum]  (endoplasmic_reticulum)
   Genes: cluster_2708

324. Phosphatidylserine synthase (R1080), EC 2.7.8.8
   CDP-diacylglycerol [endoplasmic_reticulum] + L-serine [endoplasmic_reticulum] -> CMP [endoplasmic_reticulum] + Phosphatidylserine [endoplasmic_reticulum]  (endoplasmic_reticulum)
   Genes: cluster_9211

325. Phospholipid diacylglycerol acyltransferase (R993), EC 2.3.1.158
   Diacylglycerol [endoplasmic_reticulum] + Phosphatidylserine [endoplasmic_reticulum] -> Triacylglycerol [endoplasmic_reticulum] + lysophosphatidylserine [endoplasmic_reticulum]  (endoplasmic_reticulum)
   Genes: cluster_4139

326. Triacylglycerol lipase (R999), EC 3.1.1.3
   H2O [endoplasmic_reticulum] + Triacylglycerol [endoplasmic_reticulum] -> Diacylglycerol [endoplasmic_reticulum] + 0.154 palmitate [endoplasmic_reticulum] + 0.374 (9Z)-Octadecenoic acid [endoplasmic_reticulum] + 0.026 stearate [endoplasmic_reticulum] + 0.327 linoleate [endoplasmic_reticulum] + 0.024 laurate [endoplasmic_reticulum] + 0.013 myristate [endoplasmic_reticulum] + 0.006 icosanoate [endoplasmic_reticulum] + 0.02 palmitoleate [endoplasmic_reticulum] + 0.012 Tetradecenoate [endoplasmic_reticulum] + 0.008 Hexadecadienoate [endoplasmic_reticulum] + 0.002 Pentadecanoic acid [endoplasmic_reticulum] + 0.002 Heptadecanoate [endoplasmic_reticulum] + 0.032 Octadecatrienoate [endoplasmic_reticulum]  (endoplasmic_reticulum)
   Genes: cluster_11949 or cluster_4630 or cluster_4674 or cluster_5723 or cluster_7454

327. Phospholipid diacylglycerol acyltransferase (R982), EC 2.3.1.158
   Diacylglycerol [endoplasmic_reticulum] + phosphatidylamine [endoplasmic_reticulum] -> Triacylglycerol [endoplasmic_reticulum] + lysophosphatidylamine [endoplasmic_reticulum]  (endoplasmic_reticulum)
   Genes: cluster_4139

328. Triacylglycerol lipase (R1003), EC 3.1.1.3
   H2O [endoplasmic_reticulum] + Triacylglycerol [endoplasmic_reticulum] <-> Carboxylate [endoplasmic_reticulum] + Diacylglycerol [endoplasmic_reticulum]  (endoplasmic_reticulum)
   Genes: cluster_10616 or cluster_12631 or cluster_13747 or cluster_2183 or cluster_2482 or cluster_3866 or cluster_4166 or cluster_7425 or cluster_7594

329. lysophospholipase (R1031), EC 3.1.1.5
   sn-glycero-3-phosphocholine [endoplasmic_reticulum] + Carboxylate [endoplasmic_reticulum] <-> H2O [endoplasmic_reticulum] + 1-Lysolecithin [endoplasmic_reticulum]  (endoplasmic_reticulum)
   Genes: cluster_3535 or cluster_3627 or cluster_411
   KEGG R02744

330. Diacylglycerol O-acyltransferase (R986), EC 2.3.1.20
   2 H2O [endoplasmic_reticulum] + 3 B00002 [endoplasmic_reticulum] + 3 Diacylglycerol [endoplasmic_reticulum] + long-chain acyl-CoAs [endoplasmic_reticulum] -> coenzyme A [endoplasmic_reticulum] + 3 Triacylglycerol [endoplasmic_reticulum]  (endoplasmic_reticulum)
   Genes: cluster_3637

331. acyl-CoA:sterol acyltransferase (oleoyl-CoA:episterol) (R2559), EC 2.3.1.26
   episterol [endoplasmic_reticulum] + oleoyl-CoA [endoplasmic_reticulum] <-> coenzyme A [endoplasmic_reticulum] + episteryl oleate [endoplasmic_reticulum]  (endoplasmic_reticulum)
   Genes: cluster_4942

332. acyl-CoA:sterol acyltransferase (palmitoleoyl-CoA:episterol), ER membrane (R2560), EC 2.3.1.26
   episterol [endoplasmic_reticulum] + palmitoleoyl-CoA [endoplasmic_reticulum] <-> coenzyme A [endoplasmic_reticulum] + episteryl palmitoleate [endoplasmic_reticulum]  (endoplasmic_reticulum)
   Genes: cluster_4942

333. acyl-CoA:sterol acyltransferase (oleoyl-CoA:fecosterol) (R2561), EC 2.3.1.26
   oleoyl-CoA [endoplasmic_reticulum] + fecosterol [endoplasmic_reticulum] <-> coenzyme A [endoplasmic_reticulum] + fecosteryl oleate [endoplasmic_reticulum]  (endoplasmic_reticulum)
   Genes: cluster_4942

334. acyl-CoA:sterol acyltransferase (palmitoleoyl-CoA:fecosterol) (R2562), EC 2.3.1.26
   palmitoleoyl-CoA [endoplasmic_reticulum] + fecosterol [endoplasmic_reticulum] <-> coenzyme A [endoplasmic_reticulum] + fecosteryl palmitoleate [endoplasmic_reticulum]  (endoplasmic_reticulum)
   Genes: cluster_4942

335. acyl-CoA:sterol acyltransferase (oleoyl-CoA:lanosterol) (R2563), EC 2.3.1.26
   oleoyl-CoA [endoplasmic_reticulum] + lanosterol [endoplasmic_reticulum] <-> coenzyme A [endoplasmic_reticulum] + lanosteryl oleate [endoplasmic_reticulum]  (endoplasmic_reticulum)
   Genes: cluster_4942

336. acyl-CoA:sterol acyltransferase (palmitoleoyl-CoA:lanosterol) (R2564), EC 2.3.1.26
   palmitoleoyl-CoA [endoplasmic_reticulum] + lanosterol [endoplasmic_reticulum] <-> coenzyme A [endoplasmic_reticulum] + lanosteryl palmitoleate [endoplasmic_reticulum]  (endoplasmic_reticulum)
   Genes: cluster_4942

337. acyl-CoA:sterol acyltransferase (oleoyl-CoA:ergosterol) (R2565), EC 2.3.1.26
   ergosterol [endoplasmic_reticulum] + oleoyl-CoA [endoplasmic_reticulum] <-> coenzyme A [endoplasmic_reticulum] + ergosteryl oleate [endoplasmic_reticulum]  (endoplasmic_reticulum)
   Genes: cluster_4942

338. acyl-CoA:sterol acyltransferase (palmitoleoyl-CoA:ergosterol) (R2566), EC 2.3.1.26
   ergosterol [endoplasmic_reticulum] + palmitoleoyl-CoA [endoplasmic_reticulum] <-> coenzyme A [endoplasmic_reticulum] + ergosteryl palmitoleate [endoplasmic_reticulum]  (endoplasmic_reticulum)
   Genes: cluster_4942

339. acyl-CoA:sterol acyltransferase (oleoyl-CoA:zymosterol) (R2567), EC 2.3.1.26
   zymosterol [endoplasmic_reticulum] + oleoyl-CoA [endoplasmic_reticulum] <-> coenzyme A [endoplasmic_reticulum] + zymosteryl oleate [endoplasmic_reticulum]  (endoplasmic_reticulum)
   Genes: cluster_4942

340. acyl-CoA:sterol acyltransferase (palmitoleoyl-CoA:zymosterol) (R2568), EC 2.3.1.26
   zymosterol [endoplasmic_reticulum] + palmitoleoyl-CoA [endoplasmic_reticulum] <-> coenzyme A [endoplasmic_reticulum] + zymosteryl palmitoleate [endoplasmic_reticulum]  (endoplasmic_reticulum)
   Genes: cluster_4942

341. PE diacylglycerol acyltransferase (R1020), EC 2.3.1.158
   Diacylglycerol [endoplasmic_reticulum] + Phosphatidylethanolamine [endoplasmic_reticulum] <-> Triacylglycerol [endoplasmic_reticulum] + 1-Acyl-sn-glycero-3-phosphoethanolamine [endoplasmic_reticulum]  (endoplasmic_reticulum)
   Genes: cluster_4139

342. PC diacylglycerol acyltransferase (R1021), EC 2.3.1.158
   phosphatidylcholine [endoplasmic_reticulum] + Diacylglycerol [endoplasmic_reticulum] <-> Triacylglycerol [endoplasmic_reticulum] + 1-acylglycerophosphocholine [endoplasmic_reticulum]  (endoplasmic_reticulum)
   Genes: cluster_4139

343. Triacylglycerol lipase (R1008), EC 3.1.1.3
   H2O [endoplasmic_reticulum] + Diacylglycerol [endoplasmic_reticulum] -> 0.154 palmitate [endoplasmic_reticulum] + 0.374 (9Z)-Octadecenoic acid [endoplasmic_reticulum] + 0.026 stearate [endoplasmic_reticulum] + 0.327 linoleate [endoplasmic_reticulum] + 0.024 laurate [endoplasmic_reticulum] + 0.013 myristate [endoplasmic_reticulum] + 0.006 icosanoate [endoplasmic_reticulum] + 0.02 palmitoleate [endoplasmic_reticulum] + 0.012 Tetradecenoate [endoplasmic_reticulum] + 0.008 Hexadecadienoate [endoplasmic_reticulum] + 0.002 Pentadecanoic acid [endoplasmic_reticulum] + 0.002 Heptadecanoate [endoplasmic_reticulum] + 0.032 Octadecatrienoate [endoplasmic_reticulum] + 1-monoglycerides [endoplasmic_reticulum]  (endoplasmic_reticulum)
   Genes: cluster_11949 or cluster_4630 or cluster_4674 or cluster_5723 or cluster_7454

344. Triacylglycerol lipase (R1010), EC 3.1.1.3
   H2O [endoplasmic_reticulum] + Diacylglycerol [endoplasmic_reticulum] -> 0.471 Hexadecanoyl-[acp] [endoplasmic_reticulum] + 0.0242 Hexadecenoyl-[acp] [endoplasmic_reticulum] + 0.1535 Octadecanoyl-[acyl-carrier protein] [endoplasmic_reticulum] + 0.5328 Octadecenoyl-[acp] [endoplasmic_reticulum] + 2.4861 Linolenoyl-[acp] [endoplasmic_reticulum] + 1-monoglycerides [endoplasmic_reticulum]  (endoplasmic_reticulum)
   Genes: cluster_3637 or cluster_4942 or cluster_9248

345. Glycerol-3-phosphate acyltransferase (R1066), EC 2.3.1.15
   sn-glycerol 3-phosphate [endoplasmic_reticulum] + 0.7732 Hexadecanoyl-[acp] [endoplasmic_reticulum] + 0.139 Hexadecenoyl-[acp] [endoplasmic_reticulum] + 0.2765 Octadecanoyl-[acyl-carrier protein] [endoplasmic_reticulum] + 0.4377 Octadecenoyl-[acp] [endoplasmic_reticulum] + 0.0798 Dodecanoyl-[acyl-carrier protein] [endoplasmic_reticulum] + 0.1052 trans-Tetradec-2-enoyl-[acp] [endoplasmic_reticulum] + 0.0835 Tetradecanoyl-[acp] [endoplasmic_reticulum] + 1.1351 Linolenoyl-[acp] [endoplasmic_reticulum] + 0.0991 Hexadecadienoic acid-[acp] [endoplasmic_reticulum] + 0.1355 Heptadecanoic acid-[acp] [endoplasmic_reticulum] + 0.0148 Eicosanoic acid-[acp] [endoplasmic_reticulum] -> 1-acyl-sn-glycerol 3-phosphate [endoplasmic_reticulum] + Acyl-carrier protein [endoplasmic_reticulum]  (endoplasmic_reticulum)
   Genes: cluster_2528

346. acyl-ACP:1-acyl-sn-glycerol-3-phosphate 2-O-acyltransferase (R979), EC 2.3.1.51
   3 1-acyl-sn-glycerol 3-phosphate [endoplasmic_reticulum] + 2 H2O [endoplasmic_reticulum] + 2 B00002 [endoplasmic_reticulum] + Acyl-[acp] [endoplasmic_reticulum] -> 3 phosphatidate [endoplasmic_reticulum] + Acyl-carrier protein [endoplasmic_reticulum]  (endoplasmic_reticulum)
   Genes: cluster_12242 or cluster_1721 or cluster_2482 or cluster_5021
   Rhea 42299; KEGG R09381

347. PA phosphatase (R1017), EC 3.1.3.4
   phosphatidate [endoplasmic_reticulum] + H2O [endoplasmic_reticulum] -> phosphate [endoplasmic_reticulum] + Diacylglycerol [endoplasmic_reticulum]  (endoplasmic_reticulum)
   Genes: cluster_2724

348. diacylglycerol acyltransferase (R2558), EC 2.3.1.20, 2.3.1.22, 2.3.1.26
   15 H2O [endoplasmic_reticulum] + 10 B00002 [endoplasmic_reticulum] + 4 Diacylglycerol [endoplasmic_reticulum] + palmitoleoyl-CoA [endoplasmic_reticulum] -> coenzyme A [endoplasmic_reticulum] + 6 Triacylglycerol [endoplasmic_reticulum]  (endoplasmic_reticulum)
   Genes: cluster_3637 or cluster_4942 or cluster_9248

349. DAG kinase (R1091), EC 2.7.1.174
   CTP [endoplasmic_reticulum] + Diacylglycerol [endoplasmic_reticulum] -> phosphatidate [endoplasmic_reticulum] + CDP [endoplasmic_reticulum]  (endoplasmic_reticulum)
   Genes: cluster_9497

350. ethanolaminephosphotransferase (R2048), EC 2.7.8.1, 2.7.8.2
   Diacylglycerol [endoplasmic_reticulum] + CDP-ethanolamine [endoplasmic_reticulum] -> CMP [endoplasmic_reticulum] + Phosphatidylethanolamine [endoplasmic_reticulum]  (endoplasmic_reticulum)
   Genes: cluster_8206 or cluster_8722

351. GPI ethanolamine phosphate transferase 1 (R922), EC 2.7.-.-
   Phosphatidylethanolamine [endoplasmic_reticulum] + (GlcN)1 (Ino(acyl)-P)1 (Man)2 [endoplasmic_reticulum] -> 1,2-Diacyl-sn-glycerol [endoplasmic_reticulum] + (GlcN)1 (Ino(acyl)-P)1 (Man)2 (EtN)1 (P)1 [endoplasmic_reticulum]  (endoplasmic_reticulum)
   Genes: cluster_1336
   KEGG R12351

352. 1,2-Diacyl-sn-glycerol acylhydrolase (R966), EC 3.1.1.3
   H2O [endoplasmic_reticulum] + 1,2-Diacyl-sn-glycerol [endoplasmic_reticulum] -> fatty acid [endoplasmic_reticulum] + 2-Acylglycerol [endoplasmic_reticulum]  (endoplasmic_reticulum)
   Genes: cluster_10616 or cluster_2482 or cluster_3866 or cluster_4166
   KEGG R02688

353. PE methyltransferase (R1088), EC 2.1.1.17, 2.1.1.71
   Phosphatidylethanolamine [endoplasmic_reticulum] + S-adenosyl-L-methionine [endoplasmic_reticulum] -> S-adenosyl-L-homocysteine [endoplasmic_reticulum] + phosphatidyl-N-methylethanolamine [endoplasmic_reticulum]  (endoplasmic_reticulum)
   Genes: cluster_14265 or cluster_727

354. phosphatidyl-N-methylethanolamine methyltransferase (R1089), EC 2.1.1.17, 2.1.1.71
   S-adenosyl-L-methionine [endoplasmic_reticulum] + phosphatidyl-N-methylethanolamine [endoplasmic_reticulum] -> S-adenosyl-L-homocysteine [endoplasmic_reticulum] + Phosphatidyl-N-dimethylethanolamine [endoplasmic_reticulum]  (endoplasmic_reticulum)
   Genes: cluster_14265 or cluster_727

355. phosphatidyl-N,N-dimethylethanolamine methyltransferase (R1090), EC 2.1.1.17, 2.1.1.71
   S-adenosyl-L-methionine [endoplasmic_reticulum] + Phosphatidyl-N-dimethylethanolamine [endoplasmic_reticulum] -> phosphatidylcholine [endoplasmic_reticulum] + S-adenosyl-L-homocysteine [endoplasmic_reticulum]  (endoplasmic_reticulum)
   Genes: cluster_14265

356. phosphatidylcholine acylhydrolase (R1026), EC 3.1.1.5
   2 H2O [endoplasmic_reticulum] + phosphatidylcholine [endoplasmic_reticulum] -> 2 fatty acid [endoplasmic_reticulum] + sn-glycero-3-phosphocholine [endoplasmic_reticulum]  (endoplasmic_reticulum)
   Genes: cluster_3535 or cluster_3627 or cluster_411
   KEGG R01309

357. cholinephosphotransferase (R2049), EC 2.7.8.1, 2.7.8.2
   Diacylglycerol [endoplasmic_reticulum] + CDP-choline [endoplasmic_reticulum] -> phosphatidylcholine [endoplasmic_reticulum] + CMP [endoplasmic_reticulum]  (endoplasmic_reticulum)
   Genes: cluster_8206 or cluster_8722

358. Glycerol-3-phosphate acyltransferase (R1069), EC 2.3.1.15
   Glycerone phosphate [endoplasmic_reticulum] + 0.7732 Hexadecanoyl-[acp] [endoplasmic_reticulum] + 0.139 Hexadecenoyl-[acp] [endoplasmic_reticulum] + 0.2765 Octadecanoyl-[acyl-carrier protein] [endoplasmic_reticulum] + 0.4377 Octadecenoyl-[acp] [endoplasmic_reticulum] + 0.0798 Dodecanoyl-[acyl-carrier protein] [endoplasmic_reticulum] + 0.1052 trans-Tetradec-2-enoyl-[acp] [endoplasmic_reticulum] + 0.0835 Tetradecanoyl-[acp] [endoplasmic_reticulum] + 1.1351 Linolenoyl-[acp] [endoplasmic_reticulum] + 0.0991 Hexadecadienoic acid-[acp] [endoplasmic_reticulum] + 0.1355 Heptadecanoic acid-[acp] [endoplasmic_reticulum] + 0.0148 Eicosanoic acid-[acp] [endoplasmic_reticulum] -> Acylglycerone phosphate [endoplasmic_reticulum] + Acyl-carrier protein [endoplasmic_reticulum]  (endoplasmic_reticulum)
   Genes: cluster_2528

359. acyl dhap reductase (R1082), EC 1.1.1.101
   Acylglycerone phosphate [endoplasmic_reticulum] + NADPH [endoplasmic_reticulum] -> 1-acyl-sn-glycerol 3-phosphate [endoplasmic_reticulum] + NADP(+) [endoplasmic_reticulum]  (endoplasmic_reticulum)
   Genes: cluster_12126

360. 1-Palmitoylglycerol-3-phosphate:NADP+ oxidoreductase (R2992), EC 1.1.1.101
   NADPH [endoplasmic_reticulum] + Palmitoylglycerone phosphate [endoplasmic_reticulum] <-> NADP(+) [endoplasmic_reticulum] + 1-palmitoylglycerol 3-phosphate [endoplasmic_reticulum]  (endoplasmic_reticulum)
   Genes: cluster_12126
   Rhea 17344; KEGG R03357

361. Stearoyl-CoA 9-desaturase (R605), EC 1.14.19.1
   NADH [endoplasmic_reticulum] + oxygen [endoplasmic_reticulum] + Octadecanoyl-[acyl-carrier protein] [endoplasmic_reticulum] -> 2 H2O [endoplasmic_reticulum] + NAD(+) [endoplasmic_reticulum] + Octadecenoyl-[acp] [endoplasmic_reticulum]  (endoplasmic_reticulum)
   Genes: cluster_7430

362. Glyceraldehyde 3-phosphate dehydrogenase (gpdA) (R1211), EC 1.2.1.12
   NADH [endoplasmic_reticulum] + 2 Ferricytochrome b5 [endoplasmic_reticulum] <-> NAD(+) [endoplasmic_reticulum] + 2 Ferrocytochrome b5 [endoplasmic_reticulum]  (endoplasmic_reticulum)
   Genes: cluster_11779 or cluster_6001

363. C160-CoA 9-desaturase (R551), EC 1.14.19.1
   NADH [endoplasmic_reticulum] + oxygen [endoplasmic_reticulum] + Hexadecanoyl-[acp] [endoplasmic_reticulum] -> 2 H2O [endoplasmic_reticulum] + NAD(+) [endoplasmic_reticulum] + Hexadecenoyl-[acp] [endoplasmic_reticulum]  (endoplasmic_reticulum)
   Genes: cluster_7430

364. PI synthase (R1388), EC 2.7.8.11
   CDP-diacylglycerol [endoplasmic_reticulum] + myo-inositol [endoplasmic_reticulum] -> CMP [endoplasmic_reticulum] + 1-phosphatidyl-1D-myo-inositol [endoplasmic_reticulum]  (endoplasmic_reticulum)
   Genes: cluster_12456

365. UDP-N-acetyl-D-glucosamine:phosphatidylinositol N-acetyl-D-glucosaminyltransferase (R1376), EC 2.4.1.198
   UDP-N-acetyl-D-glucosamine [endoplasmic_reticulum] + 1-phosphatidyl-1D-myo-inositol [endoplasmic_reticulum] <-> UDP [endoplasmic_reticulum] + N-Acetyl-D-glucosaminylphosphatidylinositol [endoplasmic_reticulum]  (endoplasmic_reticulum)
   Genes: cluster_15024 and cluster_18895 and cluster_2170 and cluster_342 and cluster_6816 and cluster_9572
   Rhea 14792; KEGG R02654

366. 6'-deoxychalcone 4'-glucosyltransferase (R233), EC 2.4.1.-
   UDP-glucose [endoplasmic_reticulum] + butein [endoplasmic_reticulum] <-> UDP [endoplasmic_reticulum] + butein 4'-beta-D-glucoside [endoplasmic_reticulum]  (endoplasmic_reticulum)
   Genes: cluster_11536 or cluster_13369 or cluster_1351 or cluster_2049 or cluster_2154 or cluster_452 or cluster_4606 or cluster_5652 or cluster_6029 or cluster_6087 or cluster_6126 or cluster_6551 or cluster_6919 or cluster_7065 or cluster_7439 or cluster_7615 or cluster_7694 or cluster_8124 or cluster_9083

367. 1,2-Diacyl-sn-glycerol acylhydrolase (R968), EC 3.1.1.3
   H2O + 1,2-Diacyl-sn-glycerol -> fatty acid + 2-Acylglycerol  (nucleus)
   Genes: cluster_10616 or cluster_2482 or cluster_3866 or cluster_4166
   KEGG R02688

368. 1-Octanol:NAD+ oxidoreductase (R499), EC 1.1.1.1, 1.1.1.73
   NADH + octanal -> NAD(+) + octanol  (cytoplasm)
   Genes: cluster_10540 or cluster_1573 or cluster_4118 or cluster_7578 or cluster_8391
   Rhea 24623; KEGG R02878

369. dimethylallyltryptophan synthetase (R2928), EC 2.5.1.34
   dimethylallyl diphosphate + alpha-Amino-beta-(3-indolyl)-propionic acid <-> diphosphate + 4-Dimethylallyltryptophan  (nucleus)
   Genes: cluster_7855
   KEGG R02943

370. dimethylallyltryptophan synthetase (R2929), EC 2.5.1.34
   dimethylallyl diphosphate + alpha-Amino-beta-(3-indolyl)-propionic acid <-> diphosphate + 4-Dimethylallyltryptophan  (mitochondrion)
   Genes: cluster_7855
   KEGG R02943

371. 4-Coumarate:oxygen oxidoreductase (R2930), EC 1.14.18.1
   Caffeate + Caffeic acid quinone -> oxygen + 2 4-coumarate  (cytoplasm)
   Genes: cluster_16686 or cluster_4302
   KEGG R02950

372. 4-Coumarate:oxygen oxidoreductase (R2931), EC 1.14.18.1
   Caffeate + Caffeic acid quinone -> oxygen + 2 4-coumarate  (extracellular)
   Genes: cluster_5464
   KEGG R02950

373. Sphingosine production (R2455), EC 1.3.99.-
   FADH2 + sphingosine -> FAD + sphinganine  (peroxisome)
   Genes: cluster_3903 and cluster_5268 and cluster_5565 and cluster_6099 and cluster_684 and cluster_7128 and cluster_7964
   KEGG R02979

374. Sphingosine production (R2456), EC 1.3.99.-
   sphingosine + FADH2 -> FAD + sphinganine  (cytoplasm)
   Genes: cluster_3903 and cluster_5268 and cluster_5565 and cluster_6099 and cluster_684 and cluster_7128 and cluster_7964
   KEGG R02979

375. Sphingosine hydroxylase/ syringomycin response protein 2 (R2494), EC 1.14.13.169
   NADPH + oxygen + sphinganine -> NADP(+) + phytosphingosine  (cytoplasm)
   Genes: cluster_8442

376. sphingolipid long chain base kinase (phytosphingosine) (R2484), EC 2.7.1.91
   ATP + phytosphingosine -> ADP + phytosphingosine 1-phosphate  (cytoplasm)
   Genes: cluster_6577

377. 2-octaprenyl-3-methyl-6-methoxy-1,4-benzoquinol hydroxylase (R2642), EC 1.14.13.-
   NADPH + oxygen + sphinganine -> NADP(+) + H2O + Phytosphingosine(C20)  (cytoplasm)
   Genes: cluster_8442

378. Sphingosine production (R2457), EC 1.3.99.-
   FADH2 + sphingosine -> FAD + sphinganine  (mitochondrion)
   Genes: cluster_3903 and cluster_5268 and cluster_5565 and cluster_6099 and cluster_684 and cluster_7128 and cluster_7964
   KEGG R02979

379. Sphingosine hydroxylase/ syringomycin response protein 2 (R2495), EC 1.14.13.169
   NADPH + oxygen + sphinganine -> NADP(+) + phytosphingosine  (mitochondrion)
   Genes: cluster_8442

380. (NADP^+) L-rhamnofuranose 1-dehydrogenase (R1485), EC 1.1.1.378
   NADP(+) + L-rhamnofuranose <-> NADPH + L-rhamnono-1,4-lactone  (mitochondrion)
   Genes: cluster_9979

381. L-allo-threonine dehydrogenase (R2331), EC 1.1.1.381
   NADP(+) + L-allothreonine <-> NADPH + L-2-amino-3-oxobutanoate  (mitochondrion)
   Genes: cluster_11647

382. flavin reductase (R2425), EC 1.5.1.36
   NADP(+) + Reduced riboflavin <-> NADPH + riboflavin  (mitochondrion)
   Genes: cluster_11610 or cluster_12490 or cluster_15729 or cluster_8207

383. Glucose 6-phosphate 1-dehydrogenase (gsdA) (R1777), EC 1.1.1.49
   NADPH + 3-oxoacyl-[acp] <-> NADP(+) + (3R)-3-Hydroxybutanoyl-[acyl-carrier protein]  (mitochondrion)
   Genes: cluster_12873 or cluster_13083 or cluster_13333 or cluster_1545 or cluster_2983 or cluster_4003

384. Glucose 6-phosphate 1-dehydrogenase (gsdA) (R1779), EC 1.1.1.49
   NADPH + 3-oxopentadecanoyl-[acp] <-> NADP(+) + 3-hydroxypentadecanoyl-[acp]  (mitochondrion)
   Genes: cluster_10309 or cluster_11936 or cluster_12934 or cluster_1545

385. Glucose 6-phosphate 1-dehydrogenase (gsdA) (R1784), EC 1.1.1.49
   NADP(+) + (3R)-3-Hydroxyacyl-[acyl-carrier protein] <-> NADPH + 3-oxoacyl-[acp]  (mitochondrion)
   Genes: cluster_10707 or cluster_11370 or cluster_11622 or cluster_12928 or cluster_13371 or cluster_13451 or cluster_13634 or cluster_13783 or cluster_9629

386. Glucose 6-phosphate 1-dehydrogenase (gsdA) (R1786), EC 1.1.1.49
   NADPH + 3-oxoheptanoyl-[acp] <-> NADP(+) + 3-hydroxyheptanoyl-[acp]  (mitochondrion)
   Genes: cluster_10309 or cluster_11936 or cluster_12934 or cluster_1545

387. Squalene monooxygenase (R620), EC 1.14.14.17
   NADP(+) + oxygen + squalene -> NADPH + (S)-2,3-epoxysqualene  (mitochondrion)
   Genes: cluster_1662

388. Quinate 5-dehydrogenase (R1994), EC 1.1.1.24
   NADP(+) + Quinate <-> NADPH + 3-dehydroquinate  (mitochondrion)
   Genes: cluster_12446

389. Glucose 6-phosphate 1-dehydrogenase (gsdA) (R1793), EC 1.1.1.49
   NADPH + 3-oxoundecanoyl-[acp] <-> NADP(+) + 3-hydroxyundecanoyl-[acp]  (mitochondrion)
   Genes: cluster_10309 or cluster_11936 or cluster_12934 or cluster_1545

390. Glucose 6-phosphate 1-dehydrogenase (gsdA) (R1795), EC 1.1.1.49
   NADPH + 3-oxoheptadecanoyl-[acp] <-> NADP(+) + 3-hydroxyheptadecanoyl-[acp]  (mitochondrion)
   Genes: cluster_10309 or cluster_11936 or cluster_12934 or cluster_1545

391. 3-oxoacyl-[acyl-carrier-protein] reductase (R634), EC 1.1.1.100
   NADPH + 3-Oxotetradecanoyl-[acp] <-> NADP(+) + 3-hydroxymyristoyl-[acp]  (mitochondrion)
   Genes: cluster_12873 or cluster_13083 or cluster_13333 or cluster_2983 or cluster_4003

392. Glucose 6-phosphate 1-dehydrogenase (gsdA) (R1809), EC 1.1.1.49
   NADPH + 3-oxononadecanoyl-[acp] <-> NADP(+) + 3-hydroxynonadecanoyl-[acp]  (mitochondrion)
   Genes: cluster_10309 or cluster_11936 or cluster_12934 or cluster_1545

393. Glucose 6-phosphate 1-dehydrogenase (gsdA) (R1812), EC 1.1.1.49
   NADPH + 3-oxoeicosanoyl-[acp] <-> NADP(+) + 3-hydroxyeicosanoyl-[acp]  (mitochondrion)
   Genes: cluster_10309 or cluster_12366 or cluster_1545

394. Glucose 6-phosphate 1-dehydrogenase (gsdA) (R1814), EC 1.1.1.49
   NADPH + 3-oxononanoyl-[acp] <-> NADP(+) + 3-hydroxynonanoyl-[acp]  (mitochondrion)
   Genes: cluster_10309 or cluster_11936 or cluster_12934 or cluster_1545

395. 3-oxoacyl-[acyl-carrier-protein] reductase (R664), EC 1.1.1.100
   NADPH + 3-Oxododecanoyl-[acp] <-> NADP(+) + 3-hydroxylauroyl-[acp]  (mitochondrion)
   Genes: cluster_10309 or cluster_11936 or cluster_1225 or cluster_12934 or cluster_14238 or cluster_1545

396. Mannitol 2-dehydrogenase (NADP+) (R1509), EC 1.1.1.138
   NADP(+) + D-mannitol <-> NADPH + D-fructose  (mitochondrion)
   Genes: cluster_11462 or cluster_12215 or cluster_9525

397. ITP:D-fructose 6-phosphotransferase (R1451), EC 2.7.1.1
   ITP + D-fructose -> IDP + D-fructose 6-phosphate  (mitochondrion)
   Genes: cluster_5482 or cluster_5892 or cluster_5952 or cluster_6824 or cluster_7117 or cluster_7290
   KEGG R00876

398. dATP:D-fructose 6-phosphotransferase (R1458), EC 2.7.1.1
   D-fructose + dATP -> D-fructose 6-phosphate + dADP  (mitochondrion)
   Genes: cluster_5482 or cluster_5892 or cluster_5952 or cluster_6824 or cluster_7117 or cluster_7290
   KEGG R01140

399. Glucose 6-phosphate 1-dehydrogenase (gsdA) (R1830), EC 1.1.1.49
   NADPH + 3-oxopentanoyl-[acp] <-> NADP(+) + 3-hydroxypentanoyl-[acp]  (mitochondrion)
   Genes: cluster_10309 or cluster_11936 or cluster_12934 or cluster_1545

400. Glucose 6-phosphate 1-dehydrogenase (gsdA) (R1832), EC 1.1.1.49
   NADPH + 3-oxotridecanoyl-[acp] <-> NADP(+) + 3-hydroxytridecanoyl-[acp]  (mitochondrion)
   Genes: cluster_10309 or cluster_11936 or cluster_12934 or cluster_1545

401. 3-hydroxyacyl-thioester dehydratase (trans-but-2-enoyl-ACP) (R705), EC 4.2.1.-
   (3R)-3-Hydroxybutanoyl-[acyl-carrier protein] <-> H2O + But-2-enoyl-[acyl-carrier protein]  (mitochondrion)
   Genes: cluster_804

402. enoyl-ACP reductase (butanoyl-ACP) (R717), EC 1.3.1.104
   NADPH + But-2-enoyl-[acyl-carrier protein] -> NADP(+) + Butyryl-[acp]  (mitochondrion)
   Genes: cluster_8380

403. B-ketoacyl-ACP synthase (3-oxo-hexanoyl-ACP) (R754)
   Malonyl-[acyl-carrier protein] + Butyryl-[acp] -> CO2 + Acyl-carrier protein + Butyryl-[acp]  (mitochondrion)
   Genes: cluster_14868 and cluster_8383

404. Triacylglycerol lipase (R988), EC 3.1.1.3
   3 Triacylglycerol + Acyl-carrier protein -> 2 H2O + 2 B00002 + 3 Diacylglycerol + Acyl-[acp]  (mitochondrion)
   Genes: cluster_10616 or cluster_2482 or cluster_3866 or cluster_4166

405. Acyl-CoA:2-acylglycerol O-acyltransferase (R974), EC 2.3.1.22
   2 H2O + 3 2-Acylglycerol + 2,3-Dehydroacyl-CoA + 2 B00002 <-> CoA + 3 1,2-Diacyl-sn-glycerol  (mitochondrion)
   Genes: cluster_9248
   KEGG R03838

406. 1,2-Diacyl-sn-glycerol acylhydrolase (R967), EC 3.1.1.3
   H2O + 1,2-Diacyl-sn-glycerol -> fatty acid + 2-Acylglycerol  (mitochondrion)
   Genes: cluster_10616 or cluster_2482 or cluster_3866 or cluster_4166
   KEGG R02688

407. Glycine dehydrogenase (R1136), EC 1.4.4.2
   B00002 + glycine + lipoamide <-> CO2 + S-Aminomethyldihydrolipoylprotein  (mitochondrion)
   Genes: cluster_410

408. diacylglycerol acyltransferase (R2557), EC 2.3.1.20, 2.3.1.22, 2.3.1.26
   15 H2O + 10 B00002 + 4 Diacylglycerol + palmitoleoyl-CoA -> CoA + 6 Triacylglycerol  (mitochondrion)
   Genes: cluster_3637 or cluster_4942 or cluster_9248

409. Triacylglycerol lipase (R996), EC 3.1.1.3
   H2O + Triacylglycerol -> 0.471 Hexadecanoyl-[acp] + Diacylglycerol + 0.0242 Hexadecenoyl-[acp] + 0.1535 Octadecanoyl-[acyl-carrier protein] + 0.5328 Octadecenoyl-[acp] + 2.4861 Linolenoyl-[acp]  (mitochondrion)
   Genes: cluster_10616 or cluster_4166

410. Triacylglycerol lipase (R991), EC 3.1.1.3
   Acyl-carrier protein + 3 Diacylglycerol -> 2 H2O + 2 B00002 + Acyl-[acp] + 3 1-monoglycerides  (mitochondrion)
   Genes: cluster_10616 or cluster_2482 or cluster_3866 or cluster_4166

411. Type II fatty acid synthase (R678), EC 1.6.5.3, 1.1.1.100
   3 NADPH + Malonyl-[acyl-carrier protein] + 3 Acyl-[acp] -> 3 NADP(+) + 2 CO2 + H2O + 3 B00002 + 3 Acyl-carrier protein + Decanoyl-[acp]  (mitochondrion)
   Genes: cluster_14868 or cluster_265 or cluster_8383

412. Malonyl transferase (R618), EC 2.3.1.39
   phosphatidylcholine + Acyl-carrier protein -> Lysophosphatidylcholine + acyl-[acp] (for phospholipids)  (mitochondrion)
   Genes: cluster_1420

413. Phospholipase A (R1072), EC 3.1.1.4, 3.1.1.32
   Phosphatidylethanolamine + Acyl-carrier protein -> acyl-[acp] (for phospholipids) + 2-Acyl-sn-glycero-3-phosphoethanolamine  (mitochondrion)
   Genes: cluster_1420

414. Type II fatty acid synthase (R679), EC 1.6.5.3, 1.1.1.100
   2 NADPH + Malonyl-[acyl-carrier protein] + 4 Acyl-[acp] -> 2 NADP(+) + 3 CO2 + 4 B00002 + 4 Acyl-carrier protein + Dodecanoyl-[acyl-carrier protein]  (mitochondrion)
   Genes: cluster_14868 or cluster_265 or cluster_8383

415. Type II fatty acid synthase (R680), EC 1.6.5.3, 1.1.1.100
   NADPH + H2O + Malonyl-[acyl-carrier protein] + 5 Acyl-[acp] -> NADP(+) + 4 CO2 + 5 B00002 + 5 Acyl-carrier protein + Tetradecanoyl-[acp]  (mitochondrion)
   Genes: cluster_14868 or cluster_265 or cluster_8383

416. Type II fatty acid synthase (R683), EC 1.6.5.3, 1.1.1.100
   3 NADPH + 2 Malonyl-[acyl-carrier protein] + 5 Acyl-[acp] -> 3 NADP(+) + 5 CO2 + 5 B00002 + 6 Acyl-carrier protein + Hexadecanoyl-[acp]  (mitochondrion)
   Genes: cluster_14868 or cluster_265 or cluster_8383

417. Type II fatty acid synthase (R686), EC 1.6.5.3, 1.1.1.100
   2 NADPH + H2O + 2 Malonyl-[acyl-carrier protein] + 6 Acyl-[acp] -> 2 NADP(+) + 6 CO2 + 6 B00002 + 7 Acyl-carrier protein + Octadecanoyl-[acyl-carrier protein]  (mitochondrion)
   Genes: cluster_14868 or cluster_265 or cluster_8383

418. Type II fatty acid synthase (R688), EC 1.6.5.3, 1.1.1.100
   NADPH + H2O + 2 Malonyl-[acyl-carrier protein] + 6 Acyl-[acp] -> NADP(+) + 6 CO2 + 6 B00002 + 7 Acyl-carrier protein + Octadecenoyl-[acp]  (mitochondrion)
   Genes: cluster_14868 or cluster_265 or cluster_8383

419. Type II fatty acid synthase (R689), EC 1.6.5.3, 1.1.1.100
   3 NADPH + Malonyl-[acyl-carrier protein] + 6 Acyl-[acp] -> 3 NADP(+) + 3 CO2 + 2 H2O + 6 B00002 + 6 Acyl-carrier protein + Linolenoyl-[acp]  (mitochondrion)
   Genes: cluster_14868 or cluster_265 or cluster_8383

420. Triacylglycerol lipase (R1009), EC 3.1.1.3
   H2O + Diacylglycerol -> 0.471 Hexadecanoyl-[acp] + 1-monoglycerides + 0.0242 Hexadecenoyl-[acp] + 0.1535 Octadecanoyl-[acyl-carrier protein] + 0.5328 Octadecenoyl-[acp] + 2.4861 Linolenoyl-[acp]  (mitochondrion)
   Genes: cluster_3637 or cluster_4942 or cluster_9248

421. TAG lipase (R2554), EC 3.1.1.-, 3.1.1.3
   6 Triacylglycerol -> 14 H2O + 10 B00002 + 4 Diacylglycerol + palmitate  (mitochondrion)
   Genes: cluster_10616 or cluster_2183 or cluster_2482 or cluster_3866 or cluster_4166 or cluster_4461 or cluster_5723

422. TAG lipase (R2556), EC 3.1.1.-, 3.1.1.3
   6 Triacylglycerol -> 14 H2O + 10 B00002 + 4 Diacylglycerol + palmitoleate  (mitochondrion)
   Genes: cluster_10616 or cluster_2183 or cluster_2482 or cluster_4166 or cluster_4461 or cluster_5723

423. 2-octaprenyl-3-methyl-6-methoxy-1,4-benzoquinol hydroxylase (R2643), EC 1.14.13.-
   NADPH + oxygen + sphinganine -> NADP(+) + H2O + Phytosphingosine(C20)  (mitochondrion)
   Genes: cluster_8442

424. dTDPglucose 4-epimerase (R2932), EC 5.1.3.2
   dTDP-alpha-D-glucose <-> dTDP-D-galactose  (cytoplasm)
   Genes: cluster_8201 or cluster_9756
   KEGG R02984

425. dTDPglucose 4-epimerase (R2933), EC 5.1.3.2
   dTDP-alpha-D-glucose <-> dTDP-D-galactose  (mitochondrion)
   Genes: cluster_8201 or cluster_9756
   KEGG R02984

426. Plasmenylcholine 2-acylhydrolase (R1037), EC 3.1.1.4
   H2O + Plasmenylcholine -> fatty acid + 1-(1-alkenyl)-sn-glycero-3-phosphocholine  (mitochondrion)
   Genes: cluster_1882 or cluster_2482
   KEGG R03107

427. alpha-L-fucoside fucohydrolase (R2935), EC 3.2.1.51
   H2O + alpha-L-fucoside <-> 6-Deoxy-L-galactose + Alcohol  (extracellular)
   Genes: cluster_2224
   Rhea 12291; KEGG R03162

428. Fructose-2,6-bisphosphatase (R1235), EC 3.1.3.11
   H2O + Orthophosphoric monoester <-> phosphate + Alcohol  (extracellular)
   Genes: cluster_4827 or cluster_5878

429. Procollagen-L-proline,2-oxoglutarate:oxygen oxidoreductase (4-hydroxylating) (R771), EC 1.14.11.2
   oxygen + 2-oxoglutarate + Procollagen L-proline <-> CO2 + succinate + Procollagen trans-4-hydroxy-L-proline  (extracellular)
   Genes: cluster_11351
   Rhea 18948; KEGG R03219

430. (3R)-3-Hydroxyacyl-CoA hydro-lyase (R2936), EC 4.2.1.17
   (3R)-3-Hydroxyacyl-CoA <-> H2O + cis-2,3-Dehydroacyl-CoA  (cytoplasm)
   Genes: cluster_12213 or cluster_13086
   KEGG R03224

431. (3R)-3-Hydroxyacyl-CoA hydro-lyase (R2937), EC 4.2.1.17
   (3R)-3-Hydroxyacyl-CoA <-> H2O + cis-2,3-Dehydroacyl-CoA  (mitochondrion)
   Genes: cluster_12213 or cluster_13086
   KEGG R03224

432. 3',5'-Cyclic-nucleotide 5'-nucleotidohydrolase (R2938), EC 3.1.4.17
   H2O + 3',5'-Cyclic nucleotide <-> Nucleoside 5'-phosphate  (nucleus)
   Genes: cluster_1408
   Rhea 14656; KEGG R03259

433. 3',5'-Cyclic-nucleotide 5'-nucleotidohydrolase (R2939), EC 3.1.4.17
   H2O + 3',5'-Cyclic nucleotide <-> Nucleoside 5'-phosphate  (cytoplasm)
   Genes: cluster_1408
   Rhea 14656; KEGG R03259

434. alpha-D-Hexose 1-phosphate 1,6-phosphomutase (R2940), EC 5.4.2.2
   alpha-D-Hexose 1-phosphate <-> alpha-D-Hexose 6-phosphate  (cytoplasm)
   Genes: cluster_2673 or cluster_3334
   KEGG R03319

435. alpha-D-Hexose 1-phosphate 1,6-phosphomutase (R2941), EC 5.4.2.2
   alpha-D-Hexose 1-phosphate <-> alpha-D-Hexose 6-phosphate  (mitochondrion)
   Genes: cluster_2673 or cluster_3334
   KEGG R03319

436. beta-D-Galactosyl-1,4-beta-D-glucosylceramide N-acetylhexosaminohydrolase (R2460), EC 3.2.1.52
   H2O + GA2 <-> N-acetyl-alpha-D-galactosamine + beta-D-Galactosyl-(1->4)-beta-D-glucosyl-(1<->1)-ceramide  (cytoplasm)
   Genes: cluster_2066 or cluster_2863 or cluster_792
   KEGG R03492

437. Trihexosylceramide N-acetylhexosaminohydrolase (R2943), EC 3.2.1.52
   N-acetyl-alpha-D-galactosamine + alpha-D-Galactosyl-(1->4)-beta-D-galactosyl-(1->4)-beta-D-glucosyl-(1<->1)-ceramide <-> H2O + Globoside  (cytoplasm)
   Genes: cluster_2066 or cluster_2863 or cluster_792
   KEGG R04184

438. L-cysteine-S-conjugate aryl-thiol-lyase (deaminating; pyruvate-forming) (R49), EC 4.4.1.13
   H2O + RS-CH2-CH(NH3+)COO- <-> NH3 + Aryl thiol + pyruvate  (nucleus)
   Genes: cluster_2899 or cluster_384
   Rhea 18124; KEGG R03528

439. S-(4-methylthiobutylthiohydroximoyl)-L-cysteine 4-methylthiobutylthiohydroximate-lyase (deaminating; pyruvate-forming) (R234), EC 4.4.1.13
   H2O + S-(4-methylthiobutylhydroximoyl)-L-cysteine <-> NH3 + pyruvate + 4-methylthiobutylhydroximate  (nucleus)
   Genes: cluster_2899 or cluster_384